Lyases: carbon-carbon lyases (EC 4.1) in the metabolic network rhea_KLEP7 of Klebsiella pneumoniae subsp. pneumoniae (strain ATCC 700721 / MGH 78578)

- uroporphyrinogen decarboxylase: 4 CO2 + coproporphyrinogen III <=> 4 H(+) + uroporphyrinogen III [generic compartment 1]. Genes: KPN78578_43140. EC 4.1.1.37
- phosphomethylpyrimidine synthase: 5'-deoxyadenosine + 4-amino-2-methyl-5-(phosphooxymethyl)pyrimidine + 3 H(+) + formate + CO + L-methionine <=> 5-amino-1-(5-phospho-beta-D-ribosyl)imidazole + S-adenosyl-L-methionine [generic compartment 1]. Genes: KPN78578_43110. EC 4.1.99.17
- 3,4-dihydroxy-2-butanone-4-phosphate synthase: D-ribulose 5-phosphate <=> H(+) + (2S)-2-hydroxy-3-oxobutyl phosphate + formate [generic compartment 1]. Genes: KPN78578_33890. EC 4.1.99.12
- phosphatidylserine decarboxylase: a 1,2-diacyl-sn-glycero-3-phospho-L-serine <=> a 1,2-diacyl-sn-glycero-3-phosphoethanolamine + CO2 [generic compartment 1]. Genes: KPN78578_44870. EC 4.1.1.65
- 4-hydroxy-3-polyprenylbenzoate decarboxylase: a 4-hydroxy-3-(all-trans-polyprenyl)benzoate <=> a 2-(all-trans-polyprenyl)phenol + CO2 [generic compartment 1]. Genes: KPN78578_42810. EC 4.1.1.98
- GTP 3',8-cyclase: (8S)-3',8-cyclo-7,8-dihydroguanosine 5'-triphosphate + 5'-deoxyadenosine + A + L-methionine <=> GTP + AH2 + S-adenosyl-L-methionine [generic compartment 1]. Genes: KPN78578_07850. EC 4.1.99.22
- 2-dehydro-3-deoxyglucarate aldolase: 2-dehydro-3-deoxy-D-glucarate <=> pyruvate + 2-hydroxy-3-oxopropanoate [generic compartment 1]. Genes: KPN78578_35090. EC 4.1.2.20
- 2-dehydro-3-deoxyglucarate aldolase: 5-dehydro-4-deoxy-D-glucarate <=> pyruvate + 2-hydroxy-3-oxopropanoate [generic compartment 1]. Genes: KPN78578_35090. EC 4.1.2.20
- 4-hydroxy-2-oxovalerate aldolase: (S)-4-hydroxy-2-oxopentanoate <=> pyruvate + acetaldehyde [generic compartment 1]. Genes: KPN78578_20840. EC 4.1.3.39
- 2-keto-3-deoxy-L-rhamnonate aldolase: 2-dehydro-3-deoxy-L-rhamnonate <=> (S)-lactaldehyde + pyruvate [generic compartment 1]. Genes: KPN78578_26060. EC 4.1.2.53
- beta-D-fructose 6-phosphate <=> D-glyceraldehyde 3-phosphate + dihydroxyacetone [generic compartment 1]. Genes: KPN78578_41970. EC 4.1.2.-
- tagatose-bisphosphate aldolase: D-tagatofuranose 1,6-bisphosphate <=> D-glyceraldehyde 3-phosphate + dihydroxyacetone phosphate [generic compartment 1]. Genes: KPN78578_35140. EC 4.1.2.40
- 4-hydroxy-2-oxoheptanedioate aldolase: (4S)-4-hydroxy-2-oxoheptanedioate <=> succinate semialdehyde + pyruvate [generic compartment 1]. Genes: KPN78578_47050. EC 4.1.2.52
- deoxyribose-phosphate aldolase: D-glyceraldehyde 3-phosphate + acetaldehyde <=> 2-deoxy-D-ribose 5-phosphate [generic compartment 1]. Genes: KPN78578_16720. EC 4.1.2.4
- rhamnulose-1-phosphate aldolase: L-rhamnulose 1-phosphate <=> (S)-lactaldehyde + dihydroxyacetone phosphate [generic compartment 1]. Genes: KPN78578_41660. EC 4.1.2.19
- adenosylmethionine decarboxylase: S-adenosyl 3-(methylsulfanyl)propylamine + CO2 <=> S-adenosyl-L-methionine + H(+) [generic compartment 1]. Genes: KPN78578_01250. EC 4.1.1.50
- chorismate lyase: 4-hydroxybenzoate + pyruvate <=> chorismate [generic compartment 1]. Genes: KPN78578_43580. EC 4.1.3.40
